D-tagatose 6-phosphate degradation in Virgibacillus phasianinus

Class: Carbohydrate metabolism. Proteins placed by automatic annotation (unreviewed entries).

Sub-pathway: D-glyceraldehyde 3-phosphate and glycerone phosphate from D-tagatose 6-phosphate
Step 1 of 2: tagatose-6-phosphate kinase (EC 2.7.1.144). Genes: pfkB (CFK37_04290, A0A220U016), CFK37_08700 (A0A220U3C7)
  D-tagatofuranose 6-phosphate + ATP = D-tagatofuranose 1,6-bisphosphate + ADP + H(+) [RHEA:12420]
Step 2 of 2: tagatose-bisphosphate aldolase (EC 4.1.2.40). Genes: lacD (CFK37_08705, A0A220U1W9)
  D-tagatofuranose 1,6-bisphosphate = D-glyceraldehyde 3-phosphate + dihydroxyacetone phosphate [RHEA:22948]
